Pathway: Propanoate metabolism - Ectopseudomonas alcaliphila
KEGG pathway pall00640
Organism: Ectopseudomonas alcaliphila (Prokaryotes > Bacteria > other Gammaproteobacteria > Ectopseudomonas)
Projected from a reference pathway through KEGG orthologs, so not all of it need apply to this organism.
Class: Metabolism > Carbohydrate metabolism

## Methylcitrate cycle (module M00982, complete in this genome)
Step 1: Oxaloacetate + Propanoyl-CoA <=> 2-Methylcitrate. 2-Methylcitrate + CoA <=> Propanoyl-CoA + Oxaloacetate + H2O (R00931, EC 2.3.3.5). Catalysed by 2-methylcitrate synthase: UYA_12970.
Step 2: 2-Methylcitrate => 2-Methyl-trans-aconitate. 2-Methylcitrate <=> 2-Methyl-trans-aconitate + H2O (R11263, EC 4.2.1.117). Catalysed by 2-methylcitrate dehydratase (2-methyl-trans-aconitate forming): UYA_12965.
Step 3: 2-Methyl-trans-aconitate <=> (Z)-But-2-ene-1,2,3-tricarboxylate (R11264, EC 5.3.3.-). Catalysed by 2-methylaconitate isomerase: UYA_12960.
Step 4: (Z)-But-2-ene-1,2,3-tricarboxylate <=> (2S,3R)-3-Hydroxybutane-1,2,3-tricarboxylate. (2S,3R)-3-Hydroxybutane-1,2,3-tricarboxylate <=> (Z)-But-2-ene-1,2,3-tricarboxylate + H2O (R04425, EC 4.2.1.99). Catalysed by aconitate hydratase 2 / 2-methylisocitrate dehydratase: UYA_10800.
Step 5: (2S,3R)-3-Hydroxybutane-1,2,3-tricarboxylate <=> Succinate. (2S,3R)-3-Hydroxybutane-1,2,3-tricarboxylate <=> Pyruvate + Succinate (R00409, EC 4.1.3.30). Catalysed by methylisocitrate lyase: UYA_12975.
Step 6: Succinate => Fumarate. Quinone + Succinate <=> Hydroquinone + Fumarate (R02164, EC 1.3.5.1). Catalysed by succinate dehydrogenase flavoprotein subunit: UYA_13175; succinate dehydrogenase iron-sulfur subunit: UYA_13170; succinate dehydrogenase cytochrome b subunit: UYA_13185; succinate dehydrogenase membrane anchor subunit: UYA_13180.
Step 7: Fumarate => (S)-Malate. (S)-Malate <=> Fumarate + H2O (R01082, EC 4.2.1.2). Catalysed by fumarate hydratase, class I: UYA_17150; fumarate hydratase, class II: UYA_08880.
Step 8: (S)-Malate => Oxaloacetate. (S)-Malate + Quinone <=> Oxaloacetate + Hydroquinone (R00361, EC 1.1.5.4). Catalysed by malate dehydrogenase (quinone): UYA_12520, UYA_16305, UYA_19195.

## Further reactions
- Propanoyl-CoA <=> Propenoyl-CoA. Electron-transferring flavoprotein + Propanoyl-CoA <=> Reduced electron-transferring flavoprotein + Propenoyl-CoA (R04432, EC 1.3.8.1). Catalysed by butyryl-CoA dehydrogenase: UYA_13520.
- Propenoyl-CoA <=> 3-Hydroxypropionyl-CoA. 3-Hydroxypropionyl-CoA <=> Propenoyl-CoA + H2O (R03045, EC 4.2.1.17). Catalysed by 3-hydroxyacyl-CoA dehydrogenase / enoyl-CoA hydratase / 3-hydroxybutyryl-CoA epimerase: UYA_10735; 3-hydroxyacyl-CoA dehydrogenase / enoyl-CoA hydratase / 3-hydroxybutyryl-CoA epimerase / enoyl-CoA isomerase: UYA_08205.
- 3-Oxopropanoate => Acetyl-CoA. 3-Oxopropanoate + CoA + NAD+ <=> Acetyl-CoA + CO2 + NADH + H+ (R00705, EC 1.2.1.18, 1.2.1.27). Catalysed by malonate-semialdehyde dehydrogenase (acetylating) / methylmalonate-semialdehyde dehydrogenase: UYA_07225, UYA_19275.
- 3-Oxopropanoate => Acetyl-CoA. 3-Oxopropanoate + CoA + NADP+ <=> Acetyl-CoA + CO2 + NADPH + H+ (R00706, EC 1.2.1.18). Catalysed by malonate-semialdehyde dehydrogenase (acetylating) / methylmalonate-semialdehyde dehydrogenase: UYA_07225, UYA_19275.
- Propanoyl-CoA <=> Propionyladenylate. Propionyladenylate + CoA <=> AMP + Propanoyl-CoA (R00926, EC 6.2.1.1). Catalysed by acetyl-CoA synthetase: UYA_16405, UYA_18735.
- Propionyladenylate <=> Propanoate. ATP + Propanoate <=> Diphosphate + Propionyladenylate (R01354, EC 6.2.1.1). Catalysed by acetyl-CoA synthetase: UYA_16405, UYA_18735.
- Propanoyl phosphate <=> Propanoyl-CoA. Propanoyl-CoA + Orthophosphate <=> Propanoyl phosphate + CoA (R00921, EC 2.3.1.8). Catalysed by phosphate acetyltransferase: UYA_18975.
- Enzyme N6-(dihydrolipoyl)lysine => Enzyme N6-(lipoyl)lysine. Enzyme N6-(dihydrolipoyl)lysine + NAD+ <=> Enzyme N6-(lipoyl)lysine + NADH + H+ (R07618, EC 1.8.1.4). Catalysed by dihydrolipoyl dehydrogenase: UYA_05215, UYA_13155.
- Propanoate <=> Propanoyl-CoA. Acetyl-CoA + Propanoate <=> Acetate + Propanoyl-CoA (R00928, EC 2.8.3.1). Catalysed by propionate CoA-transferase: UYA_21680.
- Propanoate <=> Propanoyl phosphate. ATP + Propanoate <=> ADP + Propanoyl phosphate (R01353, EC 2.7.2.1). Catalysed by acetate kinase: UYA_18970.
- Propenoyl-CoA => Propanoyl-CoA. Propanoyl-CoA + NADP+ <=> Propenoyl-CoA + NADPH + H+ (R00919, EC 1.3.1.-). Catalysed by acrylyl-CoA reductase (NADPH): UYA_13295.
- 3-Oxopropanoate <=> beta-Alanine. L-Alanine + 3-Oxopropanoate <=> Pyruvate + beta-Alanine (R00907, EC 2.6.1.18). Catalysed by beta-alanine--pyruvate transaminase: UYA_19280.
- Acetyl-CoA => Malonyl-CoA. ATP + Acetyl-CoA + HCO3- <=> ADP + Orthophosphate + Malonyl-CoA (R00742, EC 6.4.1.2). Catalysed by acetyl-CoA carboxylase, biotin carboxylase subunit: UYA_03460; acetyl-CoA carboxylase carboxyl transferase subunit alpha: UYA_16085; acetyl-CoA carboxylase carboxyl transferase subunit beta: UYA_10135; acetyl-CoA carboxylase biotin carboxyl carrier protein: UYA_03465.
- (S)-Methylmalonate semialdehyde => Propanoyl-CoA. (S)-Methylmalonate semialdehyde + CoA + NAD+ <=> Propanoyl-CoA + CO2 + NADH + H+ (R00935, EC 1.2.1.27). Catalysed by malonate-semialdehyde dehydrogenase (acetylating) / methylmalonate-semialdehyde dehydrogenase: UYA_07225, UYA_19275.
- Succinate <=> Succinyl-CoA. ATP + Succinate + CoA <=> ADP + Orthophosphate + Succinyl-CoA (R00405, EC 6.2.1.5). Catalysed by succinyl-CoA synthetase alpha subunit: UYA_13145; succinyl-CoA synthetase beta subunit: UYA_13150.
- Glycerone phosphate => Methylglyoxal. Glycerone phosphate <=> Methylglyoxal + Orthophosphate (R01016, EC 4.2.3.3). Catalysed by methylglyoxal synthase: UYA_06205.
- (S)-Lactate <=> Lactoyl-CoA. Lactoyl-CoA + Propanoate <=> (S)-Lactate + Propanoyl-CoA (R01449, EC 2.8.3.1). Catalysed by propionate CoA-transferase: UYA_21680.

## Modules complete in this genome
- Methylcitrate cycle (M00982)
